EMBL GEMs Sporolactobacillus laevolacticus DSM 442: Alternate Carbon Metabolism
Organism: Sporolactobacillus laevolacticus DSM 442
66 reactions and 70 genes.
The model file names no subsystems; reactions are grouped by the subsystem or pathway that their identifiers have in BiGG, VMH, KEGG or MetaCyc, so a group may be only a fragment of its pathway.

1. 5-dehydro-D-gluconate reductase, EC 1.1.1.69
   5-Dehydro-D-gluconate + H+ + NADPH <-> D-Gluconate + NADP+  (cytosol)
   Genes: WP_023511224.1

2. Gluconokinase, EC 2.7.1.12
   ATP + D-Gluconate -> 6-Phospho-D-gluconate + ADP + H+  (cytosol)
   Genes: WP_023508817.1

3. Arabinose-5-phosphate isomerase, EC 5.3.1.13
   D-Ribulose 5-phosphate <-> D-Arabinose 5-phosphate  (cytosol)
   Genes: WP_023510876.1

4. N-acetylmuramate 6-phosphate hydrolase, EC 4.2.1.126
   N-acetylmuramate 6-phosphate + H2O -> N-Acetyl-D-glucosamine 6-phosphate + D-Lactate  (cytosol)
   Genes: WP_023511554.1

5. N-acetylglucosamine-6-phosphate deacetylase, EC 3.5.1.25
   N-Acetyl-D-glucosamine 6-phosphate + H2O -> Acetate + D-Glucosamine 6-phosphate  (cytosol)
   Genes: WP_023510010.1

6. Glucosamine-6-phosphate deaminase, EC 3.5.99.6
   D-Glucosamine 6-phosphate + H2O -> D-Fructose 6-phosphate + Ammonium  (cytosol)
   Genes: WP_023510009.1

7. D-fructose 6-phosphate phosphatase
   D-Fructose 6-phosphate + H2O -> D-Fructose + Phosphate  (cytosol)
   Genes: WP_023509624.1 or WP_023510496.1

8. Hexokinase (D-fructose:ATP), EC 2.7.1.4
   ATP + D-Fructose -> ADP + D-Fructose 6-phosphate + H+  (cytosol)
   Genes: WP_023510187.1

9. Mannitol-1-phosphate 5-dehydrogenase, EC 1.1.1.17
   D-Mannitol 1-phosphate + NAD+ <-> D-Fructose 6-phosphate + H+ + NADH  (cytosol)
   Genes: WP_023510879.1

10. Mannose-6-phosphate isomerase, EC 5.3.1.8
   D-Mannose 6-phosphate <-> D-Fructose 6-phosphate  (cytosol)
   Genes: WP_023510755.1

11. N-acetylmannosamine 6-phosphate epimerase, EC 5.1.3.9
   N-Acetyl-D-mannosamine 6-phosphate <-> N-Acetyl-D-glucosamine 6-phosphate  (cytosol)

12. Alcohol dehydrogenase (glycerol), EC 1.1.1.72
   D-Glyceraldehyde + H+ + NADH <-> Glycerol + NAD+  (cytosol)
   Genes: WP_023511078.1

13. Glycerol dehydrogenase, EC 1.1.1.6
   Glycerol + NAD+ -> Dihydroxyacetone + H+ + NADH  (cytosol)
   Genes: WP_023509643.1 or WP_023511004.1

14. Glycerol kinase, EC 2.7.1.30
   ATP + Glycerol -> ADP + Glycerol 3-phosphate + H+  (cytosol)
   Genes: WP_023508796.1

15. Glycerol-3-phosphatase, EC 3.1.3.21
   Glycerol 3-phosphate + H2O -> Glycerol + Phosphate  (cytosol)
   Genes: WP_023509624.1 or WP_023510496.1

16. Alcohol dehydrogenase (butanol), EC 1.1.1, 1.1.1.-
   NAD+ + Butanol <-> Butanal + H+ + NADH  (cytosol)
   Genes: WP_023511078.1

17. Allantoate amidohydrolase, EC 3.5.3.9
   Allantoate + 2 H+ + 2 H2O -> CO2 + 2 Ammonium + (-)-Ureidoglycolate  (cytosol)
   Genes: WP_023509456.1 or WP_023510825.1

18. N-acetyl-D-mannosamine kinase, EC 2.7.1.60
   N-Acetyl-D-mannosamine + ATP -> N-Acetyl-D-mannosamine 6-phosphate + ADP + H+  (cytosol)
   Genes: WP_023510544.1

19. L-fucose isomerase, EC 5.3.1.3
   D Arabinose <-> D-Ribulose  (cytosol)
   Genes: WP_023508826.1

20. Arginine deiminase, EC 3.5.3.6
   L-Arginine + H2O -> L-Citrulline + Ammonium  (cytosol)
   Genes: WP_023509633.1

21. 3,5-cyclic-nucleotide phosphodiesterase
   H2O + Cyclic diguanosine monophosphate -> H+ + 5-Phosphoguanylyl(3->5)guanosine  (cytosol)
   Genes: WP_023508713.1 or WP_023508954.1 or WP_023509938.1 or WP_023510607.1 or WP_023511612.1 or WP_023511652.1 or WP_023511768.1 or WP_037593905.1

22. Cytidine hydrolase, EC 3.2.2.8
   Cytidine + H2O -> Cytosine + D-Ribose  (cytosol)
   Genes: WP_023510118.1 or WP_084297851.1

23. Ribokinase, EC 2.7.1.15
   ATP + D-Ribose -> ADP + H+ + Alpha-D-Ribose 5-phosphate  (cytosol)
   Genes: WP_023509515.1

24. Phosphopentomutase, EC 5.4.2, 5.4.2.2, 5.4.2.7
   Alpha-D-Ribose 1-phosphate <-> Alpha-D-Ribose 5-phosphate  (cytosol)
   Genes: WP_023510144.1

25. Ribose 5-phosphate phosphatase
   H2O + Alpha-D-Ribose 5-phosphate -> Phosphate + D-Ribose  (cytosol)
   Genes: WP_023509624.1 or WP_023510496.1

26. 2-dehydro-3-deoxygluconokinase, EC 2.7.1.45
   2-Dehydro-3-deoxy-D-gluconate + ATP -> 2-Dehydro-3-deoxy-D-gluconate 6-phosphate + ADP + H+  (cytosol)
   Genes: WP_084297814.1

27. Deoxyribokinase, EC 2.7.1.15
   ATP + Deoxyribose -> 2-Deoxy-D-ribose 5-phosphate + ADP + H+  (cytosol)
   Genes: WP_023509515.1

28. Deoxyribose-phosphate aldolase, EC 4.1.2.4
   2-Deoxy-D-ribose 5-phosphate -> Acetaldehyde + Glyceraldehyde 3-phosphate  (cytosol)
   Genes: WP_023510142.1

29. Aldehyde dehydrogenase (acetaldehyde, NAD), EC 1.2.1.5
   Acetaldehyde + H2O + NAD+ -> Acetate + 2 H+ + NADH  (cytosol)
   Genes: WP_023509969.1

30. Tagatose-bisphosphate aldolase, EC 4.1.2.40
   D-Tagatose 1,6-biphosphate <-> Dihydroxyacetone phosphate + Glyceraldehyde 3-phosphate  (cytosol)
   Genes: WP_023511388.1

31. Phosphopentomutase 2 (deoxyribose), EC 5.4.2.7
   2-Deoxy-D-ribose 1-phosphate <-> 2-Deoxy-D-ribose 5-phosphate  (cytosol)
   Genes: WP_023510144.1

32. Beta-fructofuranosidase, EC 3.2.1.26
   H2O + Sucrose 6-phosphate -> D-Fructose + D-Glucose 6-phosphate  (cytosol)
   Genes: WP_023510189.1 or WP_023510835.1

33. Phosphoglucomutase, EC 5.4.2.5
   D-Glucose 1-phosphate <-> D-Glucose 6-phosphate  (cytosol)
   Genes: WP_023511742.1

34. Fructose-1-phosphate kinase, EC 2.7.1.56
   ATP + D-Fructose 1-phosphate -> ADP + D-Fructose 1,6-bisphosphate + H+  (cytosol)
   Genes: WP_023510079.1 or WP_023510672.1 or WP_023510887.1

35. A-galactosidase (melibiose), EC 3.2.1.22
   H2O + Melibiose -> D-Galactose + D-Glucose  (cytosol)
   Genes: WP_023510092.1 or WP_023510409.1 or WP_023510502.1 or WP_023510986.1

36. Galactokinase, EC 2.7.1.6
   ATP + D-Galactose <-> ADP + Alpha-D-Galactose 1-phosphate + H+  (cytosol)
   Genes: WP_023511128.1

37. UDPglucose--hexose-1-phosphate uridylyltransferase, EC 2.7.7.12
   Alpha-D-Galactose 1-phosphate + UDPglucose <-> D-Glucose 1-phosphate + UDPgalactose  (cytosol)

38. UDPglucose 4-epimerase, EC 5.1.3.2
   UDPglucose <-> UDPgalactose  (cytosol)
   Genes: WP_023510963.1 or WP_023511129.1

39. Galactitol-1-phosphate dehydrogenase, EC 1.1.1.251, 1.1.1.
   Galactitol 1-phosphate + NAD+ <-> H+ + NADH + D-Tagatose 6-phosphate  (cytosol)

40. Phosphofructokinase, EC 2.7.1.56
   ATP + D-Tagatose 6-phosphate -> ADP + H+ + D-Tagatose 1,6-biphosphate  (cytosol)
   Genes: WP_023508724.1 or WP_023510672.1

41. Hydroxypyruvate isomerase, EC 5.3.1.22
   Hydroxypyruvate <-> 2-Hydroxy-3-oxopropanoate  (cytosol)

42. Tartronate semialdehyde reductase, EC 1.1.1.60
   2-Hydroxy-3-oxopropanoate + H+ + NADH <-> (R)-Glycerate + NAD+  (cytosol)
   Genes: WP_023510457.1

43. Hydroxypyruvate reductase (NADH), EC 1.1.1.81
   H+ + Hydroxypyruvate + NADH -> (R)-Glycerate + NAD+  (cytosol)
   Genes: WP_023510146.1

44. Ketoinositol reductase
   Myo-Inositol + NADP+ <-> H+ + NADPH + 2-Inosose  (cytosol)
   Genes: WP_023510875.1

45. B-galactosidase, EC 3.2.1.23
   H2O + Lactose -> D-Galactose + D-Glucose  (cytosol)
   Genes: WP_023511125.1

46. Lacaldehyde reductase (S-propane-1,2-diol forming), EC 1.1.1.77
   H+ + L-Lactaldehyde + NADH <-> (S)-Propane-1,2-diol + NAD+  (cytosol)
   Genes: WP_023511078.1

47. Maltodextrin glucosidase (maltoheptaose), EC 3.2.1.20
   H2O + Maltoheptaose -> D-Glucose + Maltohexaose  (cytosol)
   Genes: WP_023509214.1 or WP_023510409.1 or WP_023510918.1 or WP_023510986.1

48. Maltodextrin glucosidase (maltohexaose), EC 3.2.1.20
   H2O + Maltohexaose -> D-Glucose + Maltopentaose  (cytosol)
   Genes: WP_023509214.1 or WP_023510409.1 or WP_023510918.1 or WP_023510986.1

49. Maltodextrin glucosidase (maltopentaose), EC 3.2.1.74
   H2O + Maltopentaose -> D-Glucose + Maltotetraose  (cytosol)
   Genes: WP_023509214.1 or WP_023510409.1 or WP_023510918.1 or WP_023510986.1

50. Maltodextrin glucosidase (maltotetraose)
   H2O + Maltotetraose -> D-Glucose + Maltotriose  (cytosol)
   Genes: WP_023509214.1 or WP_023510409.1 or WP_023510918.1 or WP_023510986.1

51. Maltodextrin glucosidase (maltotriose), EC 3.2.1.20
   H2O + Maltotriose -> D-Glucose + Maltose  (cytosol)
   Genes: WP_023509214.1 or WP_023510409.1 or WP_023510918.1 or WP_023510986.1

52. 2-oxopent-4-enoate hydratase, EC 4.2.1.80
   H2O + 2-Oxopent-4-enoate -> 4-Hydroxy-2-oxopentanoate  (cytosol)
   Genes: WP_023508632.1

53. 4-hydroxy-2-oxopentanoate aldolase, EC 4.1.3.39
   4-Hydroxy-2-oxopentanoate -> Acetaldehyde + Pyruvate  (cytosol)

54. Phenylacetate-CoA ligase, EC 6.2.1.30
   ATP + CoA + Phenylacetic acid -> AMP + Phenylacetyl-CoA + Diphosphate  (cytosol)
   Genes: WP_084297694.1

55. Phosphoglycolate phosphatase, EC 3.1.3.18
   2-Phosphoglycolate + H2O -> Glycolate + Phosphate  (cytosol)
   Genes: WP_023509391.1 or WP_023510198.1 or WP_023510542.1 or WP_023511764.1 or WP_084297834.1

56. Phosphomannomutase, EC 5.4.2.8
   D-Mannose 1-phosphate <-> D-Mannose 6-phosphate  (cytosol)
   Genes: WP_023511765.1

57. Mannose 6-phosphate phosphatase
   H2O + D-Mannose 6-phosphate -> D-Mannose + Phosphate  (cytosol)
   Genes: WP_023509141.1 or WP_023509624.1 or WP_023510496.1

58. Sucrose hydrolyzing enzyme, EC 3.2.1.48
   H2O + Sucrose -> D-Fructose + D-Glucose  (cytosol)
   Genes: WP_023510189.1 or WP_023510835.1 or WP_023510918.1 or WP_031263695.1

59. Trehalose-6-phosphate hydrolase, EC 3.2.1.93
   H2O + Alpha,alpha'-Trehalose 6-phosphate -> D-Glucose 6-phosphate + D-Glucose  (cytosol)
   Genes: WP_023510174.1 or WP_023510498.1

60. Uridine hydrolase, EC 3.2.2.3
   H2O + Uridine -> D-Ribose + Uracil  (cytosol)
   Genes: WP_023510118.1 or WP_084297851.1

61. 4-methyl-2-oxopentaoate dehydrogenase (ferredoxin)
   4-Methyl-2-oxopentanoate + CoA + Ferredoxin (oxidized form 4:2) <-> CO2 + H+ + Isovaleryl-CoA + Ferredoxin (reduced form 4:2)  (cytosol)

62. 3-methyl-2-oxobutanoate dehydrogenase (ferredoxin)
   3-Methyl-2-oxobutanoate + CoA + Ferredoxin (oxidized form 4:2) <-> CO2 + H+ + Isobutyryl-CoA + Ferredoxin (reduced form 4:2)  (cytosol)

63. 3-methyl-2-oxopentanoate dehydrogenase (ferredoxin)
   (S)-3-Methyl-2-oxopentanoate + CoA + Ferredoxin (oxidized form 4:2) <-> CO2 + H+ + 2-Methylbutanoyl-CoA + Ferredoxin (reduced form 4:2)  (cytosol)

64. Acetate-CoA ligase (ADP-forming), EC 6.2.1.13
   ATP + CoA + Propionate (n-C3:0) -> ADP + Phosphate + Propanoyl-CoA  (cytosol)

65. Phosphate acetyltransferase, EC 2.3.1.8
   Phosphate + Propanoyl-CoA -> CoA + Propanoyl phosphate  (cytosol)
   Genes: WP_023509771.1

66. Propionate kinase, EC 2.7.2.15
   ADP + Propanoyl phosphate <-> ATP + Propionate (n-C3:0)  (cytosol)
   Genes: WP_023508732.1

Genes: WP_023511224.1, WP_023510876.1, WP_023511554.1, WP_023510010.1, WP_023511078.1, WP_023509969.1, WP_023509456.1, WP_023510825.1, WP_023510544.1, WP_023508826.1, WP_023509633.1, WP_023508713.1, WP_023508954.1, WP_023509938.1, WP_023510607.1, WP_023511612.1, WP_023511652.1, WP_023511768.1, WP_037593905.1, WP_023510118.1, WP_084297851.1, WP_084297814.1, WP_023509515.1, WP_023510142.1, WP_023509624.1, WP_023510496.1, WP_023510189.1, WP_023510835.1, WP_023510079.1, WP_023510672.1, WP_023510887.1, WP_023510009.1, WP_023511128.1, WP_023510092.1, WP_023510409.1, WP_023510502.1, WP_023510986.1, WP_023509643.1, WP_023511004.1, WP_023508796.1, WP_023508817.1, WP_023510187.1, WP_023510146.1, WP_023510875.1, WP_023511125.1, WP_023510879.1, WP_023510755.1, WP_023509214.1, WP_023510918.1, WP_023509141.1, WP_023508632.1, WP_084297694.1, WP_023508724.1, WP_023509391.1, WP_023510198.1, WP_023510542.1, WP_023511764.1, WP_084297834.1, WP_023511742.1, WP_023511765.1, WP_023508732.1, WP_023510144.1, WP_023509771.1, WP_031263695.1, WP_023511388.1, WP_023510174.1, WP_023510498.1, WP_023510457.1, WP_023510963.1, WP_023511129.1